A KEGG organism pathway
Organism: Thermus brevis PS18
Derived from the reference map by orthology, which does not show that the pathway is active here.
Only part of this genome's gene assignments is listed here.

Reaction sequence 1 (genes listed for only part of it):
(1) Glycerone phosphate <=> D-Glyceraldehyde 3-phosphate. D-Glyceraldehyde 3-phosphate <=> Glycerone phosphate (R01015, EC 5.3.1.1). Catalysed by triosephosphate isomerase (TIM): tpiA (KQ693_09830).
(2) D-Glyceraldehyde 3-phosphate <=> 3-Phospho-D-glyceroyl phosphate. D-Glyceraldehyde 3-phosphate + Orthophosphate + NAD+ <=> 3-Phospho-D-glyceroyl phosphate + NADH + H+ (R01061, EC 1.2.1.12). Catalysed by glyceraldehyde 3-phosphate dehydrogenase (phosphorylating): gap (KQ693_09840).
(3) 3-Phospho-D-glyceroyl phosphate <=> 3-Phospho-D-glycerate. Reaction R01512.
(4) 3-Phospho-D-glycerate <=> 2-Phospho-D-glycerate. 2-Phospho-D-glycerate <=> 3-Phospho-D-glycerate (R01518, EC 5.4.2.12). Catalysed by 2,3-bisphosphoglycerate-independent phosphoglycerate mutase: KQ693_12660.
(5) 2-Phospho-D-glycerate <=> Phosphoenolpyruvate. Reaction R00658.
(6) Phosphoenolpyruvate => Pyruvate. ATP + Pyruvate <=> ADP + Phosphoenolpyruvate (R00200, EC 2.7.1.40). Catalysed by pyruvate kinase: pyk (KQ693_02580).

Further reactions:
D-Fructose 6-phosphate => D-Fructose 1,6-bisphosphate. ATP + D-Fructose 6-phosphate <=> ADP + D-Fructose 1,6-bisphosphate (R00756, EC 2.7.1.11). Catalysed by 6-phosphofructokinase 1: pfkA (KQ693_02505).
D-Fructose 1,6-bisphosphate => D-Fructose 6-phosphate. D-Fructose 1,6-bisphosphate + H2O <=> D-Fructose 6-phosphate + Orthophosphate (R00762, EC 3.1.3.11). Catalysed by fructose-1,6-bisphosphatase II: glpX (KQ693_11940).
Pyruvate + Thiamin diphosphate => 2-(alpha-Hydroxyethyl)thiamine diphosphate. Pyruvate + Thiamin diphosphate <=> 2-(alpha-Hydroxyethyl)thiamine diphosphate + CO2 (R00014, EC 1.2.4.1). Catalysed by pyruvate dehydrogenase E1 component: aceE (KQ693_03185).
2-(alpha-Hydroxyethyl)thiamine diphosphate + Enzyme N6-(lipoyl)lysine <=> [Dihydrolipoyllysine-residue acetyltransferase] S-acetyldihydrolipoyllysine + Thiamin diphosphate (R03270, EC 1.2.4.1). Catalysed by pyruvate dehydrogenase E1 component: aceE.
Enzyme N6-(dihydrolipoyl)lysine <=> Enzyme N6-(lipoyl)lysine. Enzyme N6-(dihydrolipoyl)lysine + NAD+ <=> Enzyme N6-(lipoyl)lysine + NADH + H+ (R07618, EC 1.8.1.4). Catalysed by dihydrolipoyl dehydrogenase: lpdA (KQ693_03770), lpdA (KQ693_03935).
Pyruvate <=> Phosphoenolpyruvate. ATP + Pyruvate + Orthophosphate <=> AMP + Phosphoenolpyruvate + Diphosphate (R00206, EC 2.7.9.1). Catalysed by pyruvate, orthophosphate dikinase: ppdK (KQ693_08220).

This pathway is Glycolysis / Gluconeogenesis - Thermus brevis PS18.
KEGG pathway tbf00010
Class: Metabolism > Carbohydrate metabolism
